# Protein biosynthesis > ribosome biogenesis > small ribosomal subunit (SSU)

Organism: Selaginella moellendorffii
Source: MapMan bin assignment (PLAZA 5.0)

Protein biosynthesis > ribosome biogenesis > small ribosomal subunit (SSU) > SSU proteome (45):
SMO010G0001, SMO069G0005, SMO115G0053, SMO117G0094, SMO117G0368, SMO118G0336, SMO118G0509, SMO134G0022, SMO134G0034, SMO134G0119, SMO137G0158, SMO137G0231, SMO137G0367, SMO144G0151, SMO146G0003, SMO147G0090, SMO147G0290, SMO196G0239, SMO196G0276, SMO201G0078, SMO203G0263, SMO232G0020, SMO232G0127, SMO239G0141, SMO247G0002,
SMO268G0058, SMO339G0039, SMO339G0073, SMO339G0076, SMO340G0018, SMO340G0262, SMO340G0282, SMO347G0044, SMO347G0245, SMO347G0442, SMO356G0177, SMO356G0412, SMO358G0414, SMO358G0724, SMO364G0564, SMO364G0586, SMO367G0051, SMO367G0344, SMO367G0378, SMO367G0508

Protein biosynthesis > ribosome biogenesis > small ribosomal subunit (SSU) > SSU processome (31):
- SMO089G0012
- SMO118G0432
- SMO119G0317
- SMO137G0021
- SMO144G0213
- SMO146G0006
- SMO146G0033
- SMO146G0364
- SMO196G0176
- SMO203G0067
- SMO203G0211
- SMO228G0036
- SMO234G0023
- SMO275G0031
- SMO302G0020
- SMO338G0043
- SMO347G0106
- SMO347G0575
- SMO353G0217
- SMO356G0696
- SMO356G0724
- SMO358G0130
- SMO358G0582
- SMO358G0628
- SMO361G0562
- SMO367G0656
- SMO367G0860
- SMO367G0994
- SMO367G1003
- SMO367G1111
- SMO367G1131

Identifier: 17.1.3
Parent bin: Protein biosynthesis > ribosome biogenesis
Child terms with annotated genes: Protein biosynthesis > ribosome biogenesis > small ribosomal subunit (SSU) > SSU proteome (45); Protein biosynthesis > ribosome biogenesis > small ribosomal subunit (SSU) > SSU processome (31)
